Aminobenzoate degradation - Microbacterium elymi
KEGG pathway mely00627
Organism: Microbacterium elymi (Prokaryotes > Bacteria > Actinomycetota > Microbacterium)
Genes are placed on KEGG's reference pathway by orthology. The organism may not use every step.
Only part of this genome's gene assignments is listed here.
Class: Metabolism > Xenobiotics biodegradation and metabolism

[Reactions]
* Benzoyl phosphate => Benzoate. Benzoyl phosphate + H2O <=> Benzoate + Orthophosphate (R01421, EC 3.6.1.7). Catalysed by acylphosphatase: L2X98_31405.
* Vanillate => 3,4-Dihydroxybenzoate. Vanillate + Tetrahydrofolate <=> 3,4-Dihydroxybenzoate + 5-Methyltetrahydrofolate (R10136, EC 2.1.1.341). Catalysed by vanillate/3-O-methylgallate O-demethylase: L2X98_21655, L2X98_24855, L2X98_30345, L2X98_30375, L2X98_30535.
* Crotonoyl-CoA => (S)-3-Hydroxybutanoyl-CoA. (S)-3-Hydroxybutanoyl-CoA <=> Crotonoyl-CoA + H2O (R03026, EC 4.2.1.17). Catalysed by enoyl-CoA hydratase: L2X98_02400.
* Benzamide => Benzoate. Benzamide + H2O <=> Benzoate + Ammonia (R05590, EC 3.5.1.4). Catalysed by amidase: L2X98_31385, L2X98_31625.
* 3-O-Methylgallate => Gallate. 3-O-Methylgallate + Tetrahydrofolate <=> Gallate + 5-Methyltetrahydrofolate (R09271, EC 2.1.1.341). Catalysed by vanillate/3-O-methylgallate O-demethylase: L2X98_21655, L2X98_24855, L2X98_30345, L2X98_30375, L2X98_30535.
